Oxidative phosphorylation in Streptomyces viridochromogenes DSM 40736

Class: Energy metabolism. Proteins placed by automatic annotation (unreviewed entries).

Member: cytochrome-c oxidase (EC 7.1.1.9). Genes: SSQG_01646 (D9WYN4), SSQG_02093 (D9X3E2), SSQG_07312 (D9XEJ6)
  4 Fe(II)-[cytochrome c] + O2 + 8 H(+)(in) = 4 Fe(III)-[cytochrome c] + 2 H2O + 4 H(+)(out) [RHEA:11436]
